# Cell cycle organisation > mitosis and meiosis > meiotic recombination > DNA strand exchange > RPA presynaptic filament assembly factor complex > component RPA3

Organism: Capsicum annuum
Source: MapMan bin assignment (PLAZA 5.0)

Genes assigned to this bin (2):
- CAN.G397.61
- CAN.G128.111

Identifier: 13.3.5.4.4.3
Parent bin: Cell cycle organisation > mitosis and meiosis > meiotic recombination > DNA strand exchange > RPA presynaptic filament assembly factor complex
